Isoprenoid biosynthesis in Steroidobacter denitrificans DSM 18526

Genome GCF_001579945.1 (Gammaproteobacteria); 9 of 18 orthologous groups present.

- GlpA, Glycerol-3-phosphate dehydrogenase (COG0578; EC 1.1.5.3): ACG33_RS05125 (WP_066919269.1, 552 aa)
  a quinone + sn-glycerol 3-phosphate = dihydroxyacetone phosphate + a quinol
- GpsA, Glycerol-3-phosphate dehydrogenase (COG0240; EC 1.1.1.94): ACG33_RS04735 (WP_083536452.1, 363 aa), ACG33_RS15440 (WP_237392651.1, 334 aa)
  (1) sn-glycerol 3-phosphate + NAD(+) = dihydroxyacetone phosphate + NADH + H(+). (2) sn-glycerol 3-phosphate + NADP(+) = dihydroxyacetone phosphate + NADPH + H(+)
- Dxr, 1-deoxy-D-xylulose 5-phosphate reductoisomerase (COG0743; EC 1.1.1.267): ACG33_RS09650 (WP_237392606.1, 415 aa)
  2-C-methyl-D-erythritol 4-phosphate + NADP(+) = 1-deoxy-D-xylulose 5-phosphate + NADPH + H(+)
- IspA, Geranylgeranyl pyrophosphate synthase (COG0142; EC 2.5.1.10): ACG33_RS10450 (WP_083536744.1, 313 aa), ACG33_RS11305 (WP_066921265.1, 321 aa)
  isopentenyl diphosphate + (2E)-geranyl diphosphate = (2E,6E)-farnesyl diphosphate + diphosphate
- IspD, 2-C-methyl-D-erythritol 4-phosphate cytidylyltransferase (COG1211; EC 2.7.7.60): ACG33_RS09505 (WP_237392605.1, 242 aa)
  2-C-methyl-D-erythritol 4-phosphate + CTP + H(+) = 4-CDP-2-C-methyl-D-erythritol + diphosphate
- IspE, 4-diphosphocytidyl-2-C-methyl-D-erythritol 2-phosphate synthase (COG1947; EC 2.7.1.148): ACG33_RS02545 (WP_066918429.1, 288 aa)
  4-CDP-2-C-methyl-D-erythritol + ATP = 4-CDP-2-C-methyl-D-erythritol 2-phosphate + ADP + H(+)
- IspF, 2-C-methyl-D-erythritol 2,4-cyclodiphosphate synthase (COG0245; EC 4.6.1.12): ACG33_RS09500 (WP_066920688.1, 182 aa)
  4-CDP-2-C-methyl-D-erythritol 2-phosphate = 2-C-methyl-D-erythritol 2,4-cyclic diphosphate + CMP
- IspG, 4-hydroxy-3-methylbut-2-enyl diphosphate synthase IspG/GcpE (COG0821; EC 1.17.7.1;EC 1.17.7.3): ACG33_RS06140 (WP_066919599.1, 409 aa)
  (2E)-4-hydroxy-3-methylbut-2-enyl diphosphate + 2 oxidized [2Fe-2S]-[ferredoxin] + H2O = 2-C-methyl-D-erythritol 2,4-cyclic diphosphate + 2 reduced [2Fe-2S]-[ferredoxin] + H(+); (2E)-4-hydroxy-3-methylbut-2-enyl diphosphate + oxidized [flavodoxin] + H2O + 2 H(+) = 2-C-methyl-D-erythritol 2,4-cyclic diphosphate + reduced [flavodoxin]
- IspH, 4-Hydroxy-3-methylbut-2-enyl diphosphate reductase IspH (COG0761; EC 1.17.7.4): ACG33_RS11260 (WP_066921249.1, 328 aa)
  (1) isopentenyl diphosphate + 2 oxidized [2Fe-2S]-[ferredoxin] + H2O = (2E)-4-hydroxy-3-methylbut-2-enyl diphosphate + 2 reduced [2Fe-2S]-[ferredoxin] + 2 H(+). (2) dimethylallyl diphosphate + 2 oxidized [2Fe-2S]-[ferredoxin] + H2O = (2E)-4-hydroxy-3-methylbut-2-enyl diphosphate + 2 reduced [2Fe-2S]-[ferredoxin] + 2 H(+)
Not found in this genome: DAK1 (COG2376), GldA (COG0371), PksG (COG3425), HMG1 (COG1257), ERG12 (COG1577), ERG8 (COG3890), MVD1 (COG3407), Idi (COG1443), LldD (COG1304)
